Metabolic network rhea_ARCFU of Archaeoglobus fulgidus (strain ATCC 49558 / DSM 4304 / JCM 9628 / NBRC 100126 / VC-16): one group of reactions.

- dissimilatory sulfite reductase: [DsrC protein]-dithiol + NADH + sulfite <=> NAD(+) + [DsrC protein]-trisulfide + 3 H2O [generic compartment 1]. Genes: dsrA or dsrB

Group: Oxidoreductases: acting on a sulfur group of donors (EC 1.8)
